A KEGG organism pathway
Organism: Pseudodesulfovibrio aespoeensis (Prokaryotes > Bacteria > Thermodesulfobacteriota > Pseudodesulfovibrio)
Projected from a reference pathway through KEGG orthologs, so not all of it need apply to this organism.

Reaction sequence 1:
(1) alpha-D-Glucose => alpha-D-Glucose 6-phosphate. ATP + alpha-D-Glucose <=> ADP + alpha-D-Glucose 6-phosphate (R01786, EC 2.7.1.2). Catalysed by glucokinase: Daes_1428.
(2) alpha-D-Glucose 6-phosphate <=> D-Fructose 6-phosphate (R13199, EC 5.3.1.9). Catalysed by glucose-6-phosphate isomerase: Daes_0284.
(3) D-Fructose 6-phosphate => D-Fructose 1,6-bisphosphate. ATP + D-Fructose 6-phosphate <=> ADP + D-Fructose 1,6-bisphosphate (R00756, EC 2.7.1.11). Catalysed by 6-phosphofructokinase 1: Daes_0005, Daes_0383.
(4) D-Fructose 1,6-bisphosphate <=> Glycerone phosphate + D-Glyceraldehyde 3-phosphate (R01068, EC 4.1.2.13). Catalysed by fructose-bisphosphate aldolase, class II: Daes_2551, Daes_2960; fructose-bisphosphate aldolase, class I: Daes_0207; fructose-bisphosphate aldolase / 2-amino-3,7-dideoxy-D-threo-hept-6-ulosonate synthase: Daes_0956, Daes_2038.
(5) Glycerone phosphate <=> D-Glyceraldehyde 3-phosphate. D-Glyceraldehyde 3-phosphate <=> Glycerone phosphate (R01015, EC 5.3.1.1). Catalysed by triosephosphate isomerase (TIM): Daes_1557.
(6) D-Glyceraldehyde 3-phosphate <=> 3-Phospho-D-glyceroyl phosphate. D-Glyceraldehyde 3-phosphate + Orthophosphate + NAD+ <=> 3-Phospho-D-glyceroyl phosphate + NADH + H+ (R01061, EC 1.2.1.12). Catalysed by glyceraldehyde 3-phosphate dehydrogenase (phosphorylating): Daes_1746, Daes_2549.
(7) 3-Phospho-D-glyceroyl phosphate <=> 3-Phospho-D-glycerate. ATP + 3-Phospho-D-glycerate <=> ADP + 3-Phospho-D-glyceroyl phosphate (R01512, EC 2.7.2.3). Catalysed by phosphoglycerate kinase: Daes_1558, Daes_2553.
(8) 3-Phospho-D-glycerate <=> 2-Phospho-D-glycerate. 2-Phospho-D-glycerate <=> 3-Phospho-D-glycerate (R01518, EC 5.4.2.11, 5.4.2.12). Catalysed by 2,3-bisphosphoglycerate-dependent phosphoglycerate mutase: Daes_1921; 2,3-bisphosphoglycerate-independent phosphoglycerate mutase: Daes_1795; 2,3-bisphosphoglycerate-independent phosphoglycerate mutase: Daes_1438, Daes_2336.
(9) 2-Phospho-D-glycerate <=> Phosphoenolpyruvate. 2-Phospho-D-glycerate <=> Phosphoenolpyruvate + H2O (R00658, EC 4.2.1.11). Catalysed by enolase 1/2/3: Daes_0502.
(10) Phosphoenolpyruvate => Pyruvate. ATP + Pyruvate <=> ADP + Phosphoenolpyruvate (R00200, EC 2.7.1.40). Catalysed by pyruvate kinase: Daes_2552, Daes_2770.

Further reactions:
- D-Fructose 1,6-bisphosphate => D-Fructose 6-phosphate. D-Fructose 1,6-bisphosphate + H2O <=> D-Fructose 6-phosphate + Orthophosphate (R00762, EC 3.1.3.11). Catalysed by fructose-1,6-bisphosphatase II: Daes_2546, Daes_3139; fructose-1,6-bisphosphatase I: Daes_1826.
- Pyruvate <=> Acetyl-CoA. 2 Reduced ferredoxin + Acetyl-CoA + CO2 + 2 H+ <=> 2 Oxidized ferredoxin + Pyruvate + CoA (R01196, EC 1.2.7.1, 1.2.7.11). Catalysed by 2-oxoglutarate/2-oxoacid ferredoxin oxidoreductase subunit alpha: Daes_1447, Daes_2089, Daes_3336; 2-oxoglutarate/2-oxoacid ferredoxin oxidoreductase subunit beta: Daes_1448, Daes_2088, Daes_3335; pyruvate-ferredoxin/flavodoxin oxidoreductase: Daes_1068, Daes_1384.
- Enzyme N6-(dihydrolipoyl)lysine <=> Enzyme N6-(lipoyl)lysine. Enzyme N6-(dihydrolipoyl)lysine + NAD+ <=> Enzyme N6-(lipoyl)lysine + NADH + H+ (R07618, EC 1.8.1.4). Catalysed by dihydrolipoyl dehydrogenase: Daes_2165.
- beta-D-Glucose => beta-D-Glucose 6-phosphate. ATP + beta-D-Glucose <=> ADP + beta-D-Glucose 6-phosphate (R01600, EC 2.7.1.2). Catalysed by glucokinase: Daes_1428.
- alpha-D-Glucose 6-phosphate <=> beta-D-Glucose 6-phosphate (R02739, EC 5.3.1.9). Catalysed by glucose-6-phosphate isomerase: Daes_0284.
- alpha-D-Glucose 6-phosphate <=> beta-D-Fructose 6-phosphate (R02740, EC 5.3.1.9). Catalysed by glucose-6-phosphate isomerase: Daes_0284.
- Pyruvate <=> Phosphoenolpyruvate. ATP + Pyruvate + H2O <=> AMP + Phosphoenolpyruvate + Orthophosphate (R00199, EC 2.7.9.2). Catalysed by pyruvate, water dikinase: Daes_0119, Daes_0128, Daes_1012, Daes_1192, Daes_1679.
- Acetyl-CoA => Acetate. ATP + Acetate + CoA <=> ADP + Acetyl-CoA + Orthophosphate (R00229, EC 6.2.1.13). Catalysed by acetate---CoA ligase (ADP-forming): Daes_0861, Daes_3047.
- Acetate => Acetyl-CoA. ATP + Acetate + CoA <=> AMP + Diphosphate + Acetyl-CoA (R00235, EC 6.2.1.1). Catalysed by acetyl-CoA synthetase: Daes_0202, Daes_0542, Daes_0665.
- Ethanol <=> Acetaldehyde. Ethanol + NAD+ <=> Acetaldehyde + NADH + H+ (R00754, EC 1.1.1.1). Catalysed by alcohol dehydrogenase: Daes_1381.
- D-Glucose 1-phosphate <=> alpha-D-Glucose 6-phosphate (R00959, EC 5.4.2.2). Catalysed by phosphoglucomutase: Daes_0973; phosphomannomutase / phosphoglucomutase: Daes_0189.

The pathway described above: Glycolysis / Gluconeogenesis - Pseudodesulfovibrio aespoeensis
KEGG pathway das00010
Class: Metabolism > Carbohydrate metabolism

Glycolysis is the process of converting glucose into pyruvate and generating small amounts of ATP (energy) and NADH (reducing power). It is a central pathway that produces important precursor metabolites: six-carbon compounds of glucose-6P and fructose-6P and three-carbon compounds of glycerone-P, glyceraldehyde-3P, glycerate-3P, phosphoenolpyruvate, and pyruvate. Acetyl-CoA, another important precursor metabolite, is produced by oxidative decarboxylation of pyruvate. When the enzyme genes of this pathway are examined in completely sequenced genomes, the reaction steps of three-carbon compounds from glycerone-P to pyruvate form a conserved core module, which is found in almost all organisms and which sometimes contains operon structures in bacterial genomes. Gluconeogenesis is a synthesis pathway of glucose from noncarbohydrate precursors. It is essentially a reversal of glycolysis with minor variations of alternative paths.

Modules complete in this genome:
- Glycolysis, core module involving three-carbon compounds (M00002)
- Glycolysis (Embden-Meyerhof pathway), glucose => pyruvate (M00001)
- Pyruvate oxidation, pyruvate => acetyl-CoA (M00307)
